XMP biosynthesis via de novo pathway in Flammeovirga aprica JL-4

Class: Purine metabolism. Proteins placed by automatic annotation (unreviewed entries).

Sub-pathway: XMP from IMP
Step 1 of 1: IMP dehydrogenase (EC 1.1.1.205). Genes: guaB (HHU12_23635, A0A7X9RYB1)
  IMP + NAD(+) + H2O = XMP + NADH + H(+) [RHEA:11708]
